Base excision repair - Virgibacillus pantothenticus
KEGG pathway vpt03410
Organism: Virgibacillus pantothenticus (Prokaryotes > Bacteria > Bacilli > Virgibacillus)
Derived from the reference map by orthology, which does not show that the pathway is active here.
Class: Genetic Information Processing > Replication and repair

Genes
  nth (KBP50_08790): endonuclease III [K10773; EC 3.2.2.-, 4.2.99.18]
  KBP50_18475: uracil-DNA glycosylase [K03648; EC 3.2.2.27]
  mutY (KBP50_03490): A/G-specific adenine glycosylase [K03575; EC 3.2.2.31]
  mutM (KBP50_06300): DNA-formamidopyrimidine glycosylase [K10563; EC 3.2.2.23, 4.2.99.18]
  KBP50_02065: DNA-3-methyladenine glycosylase 2 family protein [K01247; EC 3.2.2.21]
  KBP50_17650: DNA-3-methyladenine glycosylase 2 family protein [K01247; EC 3.2.2.21]
  KBP50_15600: DNA-3-methyladenine glycosylase I [K01246; EC 3.2.2.20]
  xth (KBP50_15720): exodeoxyribonuclease III [K01142; EC 3.1.11.2]
  KBP50_07830: deoxyribonuclease IV [K01151; EC 3.1.21.2]
  polA (KBP50_06295): DNA polymerase I [K02335; EC 2.7.7.7]
  recJ (KBP50_07330): single-stranded-DNA-specific exonuclease RecJ [K07462; EC 3.1.-.-]
  ligA (KBP50_17470): NAD-dependent DNA ligase LigA [K01972; EC 6.5.1.2]
